A KEGG organism pathway
Organism: Macaca mulatta (rhesus monkey) (Eukaryotes > Animals > Mammals > Primates)
Projected from a reference pathway through KEGG orthologs, so not all of it need apply to this organism.

Interactions and regulation (reference wiring, genes placed by orthology):
  Key: -> activation, -| inhibition, => induced expression, =| repressed expression, --- binding, -+- dissociation, ..> indirect effect, -/- lost interaction, ... state change.
  Retinoate/9-cis-Retinoic acid -/- the complex of RARB + RXRA/RXRB/RXRG
  the complex of RASSF1 + RASSF5 -/- STK4
  CDKN2A -/- the complex of CDK4/CDK6 + CCND1
  the complex of CDK4/CDK6 + CCND1 phosphorylates RB1
  KRAS -> RASSF1; PIK3CA group (PIK3CA, PIK3CD, PIK3CB, PIK3R1, PIK3R3, PIK3R2); BRAF/RAF1/ARAF
  RASSF1 --- RASSF5
  RASSF1 -/- CCND1
  PIK3CA group -> Phosphatidylinositol-3,4,5-trisphosphate
  Phosphatidylinositol-3,4,5-trisphosphate -> AKT1/AKT2/AKT3; PDPK1
  PDPK1 -> AKT1/AKT2/AKT3 (phosphorylation)
  AKT1/AKT2/AKT3 -| BAD; CASP9; FOXO3 (phosphorylation)
  BRAF/RAF1/ARAF -> MAP2K1/MAP2K2 (phosphorylation)
  MAP2K1/MAP2K2 -> MAPK1/MAPK3 (phosphorylation)
  MAPK1/MAPK3 => CCND1
  E2F1/E2F2/E2F3 -+- RB1
  EGF -> EGFR; ERBB2
  ERBB2 -> GRB2; PIK3CA/PIK3CD/PIK3CB
  ERBB2 -> PLCG1/PLCG2 (phosphorylation)
  GRB2 -> SOS2/SOS1
  SOS2/SOS1 -> HRAS/KRAS/NRAS
  HRAS/KRAS/NRAS -> BRAF/RAF1/ARAF
  PLCG1/PLCG2 -> Calcium cation; Diacylglycerol
  Diacylglycerol -> PRKCA/PRKCB/PRKCG
  PRKCA/PRKCB/PRKCG -> BRAF/RAF1/ARAF
  Calcium cation -> PRKCA/PRKCB/PRKCG
  PIK3CA/PIK3CD/PIK3CB -> Phosphatidylinositol-3,4,5-trisphosphate
  EGFR -> GRB2; PIK3CA/PIK3CD/PIK3CB
  EGFR -> PLCG1/PLCG2 (phosphorylation)
  TGFA -> EGFR; ERBB2
  HGF -> MET
  MET -> GRB2; PIK3CA/PIK3CD/PIK3CB
  TP53 -/- CDKN1A; GADD45G/GADD45A/GADD45B; BAX; BAK1/114675515 [BAK]; DDB2/114672263 [DDB2]; POLK
  EML4/ALK -> PIK3CA/PIK3CD/PIK3CB; JAK3/114669853 [JAK3]
  EML4/ALK -> HRAS/KRAS/NRAS (indirect effect)
  JAK3/114669853 [JAK3] -> STAT3/STAT5A/STAT5B (phosphorylation)
  KIF5C group (KIF5C, KIF5B, KIF5A, RET) is linked to HRAS/KRAS/NRAS (relation type not given)

Genes:
  PIK3CA (709959): phosphatidylinositol 4,5-bisphosphate 3-kinase catalytic subunit alpha isoform [K00922; EC 2.7.1.153]
  PIK3CD (710552): phosphatidylinositol 4,5-bisphosphate 3-kinase catalytic subunit delta isoform isoform X1 [K00922; EC 2.7.1.153]
  PIK3CB (716098): phosphatidylinositol 4,5-bisphosphate 3-kinase catalytic subunit beta isoform isoform X1 [K00922; EC 2.7.1.153]
  PLCG1 (697069): 1-phosphatidylinositol 4,5-bisphosphate phosphodiesterase gamma-1 isoform X1 [K01116; EC 3.1.4.11]
  FHIT (700974): bis(5'-adenosyl)-triphosphatase [K01522; EC 3.6.1.29]
  CDK4 (715650): cyclin-dependent kinase 4 [K02089; EC 2.7.11.22]
  CDK6 (701822): cyclin-dependent kinase 6 [K02091; EC 2.7.11.22]
  BAD (717740): bcl2-associated agonist of cell death [K02158]
  BAX (718948): apoptosis regulator BAX [K02159]
  PIK3R1 (698996): phosphatidylinositol 3-kinase regulatory subunit alpha [K02649]
  PIK3R3 (707310): phosphatidylinositol 3-kinase regulatory subunit gamma [K02649]
  PIK3R2 (719367): phosphatidylinositol 3-kinase regulatory subunit beta [K02649]
  PRKCA (718412): protein kinase C alpha type [K02677; EC 2.7.11.13]
  HRAS (698830): GTPase HRas [K02833]
  SOS2 (705601): son of sevenless homolog 2 [K03099]
  SOS1 (713777): son of sevenless homolog 1 isoform X1 [K03099]
  POLK (705713): DNA polymerase kappa isoform X1 [K03511; EC 2.7.7.7]
  EGF (698619): pro-epidermal growth factor isoform X2 [K04357]
  EGFR (613027): epidermal growth factor receptor isoform X1 [K04361; EC 2.7.10.1]
  GRB2 (702041): growth factor receptor-bound protein 2 [K04364]
  BRAF (693554): serine/threonine-protein kinase B-raf isoform X1 [K04365; EC 2.7.11.1]
  RAF1 (694725): RAF proto-oncogene serine/threonine-protein kinase [K04366; EC 2.7.11.1]
  MAP2K1 (710415): dual specificity mitogen-activated protein kinase kinase 1 [K04368; EC 2.7.12.2]
  MAP2K2 (721821): dual specificity mitogen-activated protein kinase kinase 2 isoform X1 [K04369; EC 2.7.12.2]
  MAPK1 (698569): mitogen-activated protein kinase 1 [K04371; EC 2.7.11.24]
  MAPK3 (708938): mitogen-activated protein kinase 3 isoform X1 [K04371; EC 2.7.11.24]
  CASP9 (694544): caspase-9 [K04399; EC 3.4.22.62]
  GADD45G (697835): growth arrest and DNA damage-inducible protein GADD45 gamma [K04402]
  GADD45A (701054): growth arrest and DNA damage-inducible protein GADD45 alpha [K04402]
  GADD45B (711257): growth arrest and DNA damage-inducible protein GADD45 beta [K04402]
  STK4 (717730): serine/threonine-protein kinase 4 [K04411]
  TP53 (716170): cellular tumor antigen p53 [K04451]
  AKT1 (697747): RAC-alpha serine/threonine-protein kinase [K04456; EC 2.7.11.1]
  AKT2 (700591): RAC-beta serine/threonine-protein kinase [K04456; EC 2.7.11.1]
  AKT3 (714717): RAC-gamma serine/threonine-protein kinase [K04456; EC 2.7.11.1]
  CCND1 (574320): G1/S-specific cyclin-D1 [K04503]
  STAT3 (574128): signal transducer and activator of transcription 3 isoform X1 [K04692]
  ERBB2 (697573): receptor tyrosine-protein kinase erbB-2 isoform X1 [K05083; EC 2.7.10.1]
  MET (704562): hepatocyte growth factor receptor precursor [K05099; EC 2.7.10.1]
  ALK (704823): ALK tyrosine kinase receptor isoform X1 [K05119; EC 2.7.10.1]
  RET (703466): proto-oncogene tyrosine-protein kinase receptor Ret [K05126; EC 2.7.10.1]
  HGF (708316): hepatocyte growth factor isoform X3 [K05460]
  PLCG2 (714173): 1-phosphatidylinositol 4,5-bisphosphate phosphodiesterase gamma-2 isoform X1 [K05859; EC 3.1.4.11]
  PDPK1 (697523): 3-phosphoinositide-dependent protein kinase 1 isoform X2 [K06276; EC 2.7.11.1]
  RB1 (704871): retinoblastoma-associated protein [K06618]
  E2F3 (713904): transcription factor E2F3 isoform X1 [K06620]
  CDKN2A (709988): cyclin-dependent kinase inhibitor 2A [K06621]
  CDKN1A (719199): cyclin-dependent kinase inhibitor 1 [K06625]
  KRAS (707977): GTPase KRas [K07827]
  NRAS (709089): GTPase NRas [K07828]
  RASSF5 (695382): ras association domain-containing protein 5 isoform X1 [K08015]
  RXRA (722068): retinoic acid receptor RXR-alpha isoform X1 [K08524]
  RXRB (717368): retinoic acid receptor RXR-beta isoform X2 [K08525]
  RXRG (694807): retinoic acid receptor RXR-gamma [K08526]
  RARB (700485): retinoic acid receptor beta isoform X2 [K08528]
  TGFA (613031): protransforming growth factor alpha isoform X2 [K08774]
  ARAF (707169): serine/threonine-protein kinase A-Raf [K08845; EC 2.7.11.1]
  E2F2 (710200): transcription factor E2F2 [K09389]
  FOXO3 (700731): forkhead box protein O3 [K09408]
  RASSF1 (702385): ras association domain-containing protein 1 isoform X1 [K09850]
  114672263: DNA damage-binding protein 2 [K10140]
  DDB2 (713813): DNA damage-binding protein 2 [K10140]
  KIF5C (693340): kinesin heavy chain [K10396; EC 5.6.1.3]
  KIF5B (696652): kinesin-1 heavy chain isoform X1 [K10396; EC 5.6.1.3]
  KIF5A (711936): kinesin heavy chain [K10396; EC 5.6.1.3]
  114669853: LOW QUALITY PROTEIN: tyrosine-protein kinase JAK3-like [K11218; EC 2.7.10.2]
  JAK3 (720040): LOW QUALITY PROTEIN: tyrosine-protein kinase JAK3 [K11218; EC 2.7.10.2]
  STAT5A (574129): signal transducer and activator of transcription 5A isoform 2 [K11223]
  STAT5B (709760): signal transducer and activator of transcription 5B isoform X1 [K11224]
  114675515: bcl-2 homologous antagonist/killer-like [K14021]
  BAK1 (706534): bcl-2 homologous antagonist/killer [K14021]
  EML4 (715091): echinoderm microtubule-associated protein-like 4 isoform X1 [K15420]
  E2F1 (714126): transcription factor E2F1 [K17454]
  PRKCB (701195): protein kinase C beta type [K19662; EC 2.7.11.13]
  PRKCG (720263): protein kinase C gamma type [K19663; EC 2.7.11.13]

This pathway is Non-small cell lung cancer - Macaca mulatta (rhesus monkey).
KEGG pathway mcc05223
Class: Human Diseases > Cancer: specific types

Lung cancer is a leading cause of cancer death among men and women in industrialized countries. Non-small-cell lung cancer (NSCLC) accounts for approximately 85% of lung cancer and represents a heterogeneous group of cancers, consisting mainly of squamous cell (SCC), adeno (AC) and large-cell carcinoma. Molecular mechanisms altered in NSCLC include activation of oncogenes, such as K-RAS, EGFR and EML4-ALK, and inactivation of tumorsuppressor genes, such as p53, p16INK4a, RAR-beta, and RASSF1. Point mutations within the K-RAS gene inactivate GTPase activity and the p21-RAS protein continuously transmits growth signals to the nucleus. Mutations or overexpression of EGFR leads to a proliferative advantage. EML4-ALK fusion leads to constitutive ALK activation, which causes cell proliferation, invasion, and inhibition of apoptosis. Inactivating mutation of p53 can lead to more rapid proliferation and reduced apoptosis. The protein encoded by the p16INK4a inhibits formation of CDK-cyclin-D complexes by competitive binding of CDK4 and CDK6. Loss of p16INK4a expression is a common feature of NSCLC. RAR-beta is a nuclear receptor that bears vitamin-A-dependent transcriptional activity. RASSF1A is able to form heterodimers with Nore-1, an RAS effector.Therefore loss of RASSF1A might shift the balance of RAS activity towards a growth-promoting effect.
